# Glycolysis / Gluconeogenesis - Leucobacter allii
KEGG pathway lall00010
Organism: Leucobacter allii (Prokaryotes > Bacteria > Actinomycetota > Leucobacter)
Derived from the reference map by orthology, which does not show that the pathway is active here.
Class: Metabolism > Carbohydrate metabolism

[Glycolysis (Embden-Meyerhof pathway), glucose => pyruvate (module M00001, complete in this genome)]
1. alpha-D-Glucose => alpha-D-Glucose 6-phosphate. ATP + alpha-D-Glucose <=> ADP + alpha-D-Glucose 6-phosphate (R01786, EC 2.7.1.2). Catalysed by glucokinase: MUN78_12920.
2. alpha-D-Glucose 6-phosphate <=> D-Fructose 6-phosphate (R13199, EC 5.3.1.9). Catalysed by glucose-6-phosphate isomerase: MUN78_06620; glucose-6-phosphate isomerase, archaeal: MUN78_03285.
3. D-Fructose 6-phosphate => D-Fructose 1,6-bisphosphate. ATP + D-Fructose 6-phosphate <=> ADP + D-Fructose 1,6-bisphosphate (R00756, EC 2.7.1.11). Catalysed by ATP-dependent phosphofructokinase / diphosphate-dependent phosphofructokinase: MUN78_02450.
4. D-Fructose 1,6-bisphosphate <=> Glycerone phosphate + D-Glyceraldehyde 3-phosphate (R01068, EC 4.1.2.13). Catalysed by fructose-bisphosphate aldolase, class II: fbaA (MUN78_11045).
5. Glycerone phosphate <=> D-Glyceraldehyde 3-phosphate. D-Glyceraldehyde 3-phosphate <=> Glycerone phosphate (R01015, EC 5.3.1.1). Catalysed by triosephosphate isomerase (TIM): tpiA (MUN78_06635).
6. D-Glyceraldehyde 3-phosphate <=> 3-Phospho-D-glyceroyl phosphate. D-Glyceraldehyde 3-phosphate + Orthophosphate + NAD+ <=> 3-Phospho-D-glyceroyl phosphate + NADH + H+ (R01061, EC 1.2.1.12). Catalysed by glyceraldehyde 3-phosphate dehydrogenase (phosphorylating): gap (MUN78_04930), MUN78_07400.
7. 3-Phospho-D-glyceroyl phosphate <=> 3-Phospho-D-glycerate. ATP + 3-Phospho-D-glycerate <=> ADP + 3-Phospho-D-glyceroyl phosphate (R01512, EC 2.7.2.3). Catalysed by phosphoglycerate kinase: MUN78_06640.
8. 3-Phospho-D-glycerate <=> 2-Phospho-D-glycerate. 2-Phospho-D-glycerate <=> 3-Phospho-D-glycerate (R01518, EC 5.4.2.11). Catalysed by 2,3-bisphosphoglycerate-dependent phosphoglycerate mutase: MUN78_11690.
9. 2-Phospho-D-glycerate <=> Phosphoenolpyruvate. 2-Phospho-D-glycerate <=> Phosphoenolpyruvate + H2O (R00658, EC 4.2.1.11). Catalysed by enolase 1/2/3: eno (MUN78_00910), eno (MUN78_04305).
10. Phosphoenolpyruvate => Pyruvate. ATP + Pyruvate <=> ADP + Phosphoenolpyruvate (R00200, EC 2.7.1.40). Catalysed by pyruvate kinase: pyk (MUN78_06030).

[Gluconeogenesis, oxaloacetate => fructose-6P (module M00003, complete in this genome)]
1. Oxaloacetate => Phosphoenolpyruvate. GTP + Oxaloacetate <=> GDP + Phosphoenolpyruvate + CO2 (R00431, EC 4.1.1.32). Catalysed by phosphoenolpyruvate carboxykinase (GTP): MUN78_04330. Alternatively: ITP + Oxaloacetate <=> IDP + Phosphoenolpyruvate + CO2 (R00726, EC 4.1.1.32). Catalysed by phosphoenolpyruvate carboxykinase (GTP): MUN78_04330.
2. Phosphoenolpyruvate <=> 2-Phospho-D-glycerate. Reaction R00658 (eno), as in step 9 of module M00001.
3. 2-Phospho-D-glycerate <=> 3-Phospho-D-glycerate. Reaction R01518 (MUN78_11690), as in step 8 of module M00001.
4. 3-Phospho-D-glycerate <=> 3-Phospho-D-glyceroyl phosphate. Reaction R01512 (MUN78_06640), as in step 7 of module M00001.
5. 3-Phospho-D-glyceroyl phosphate <=> D-Glyceraldehyde 3-phosphate. Reaction R01061 (gap, MUN78_07400), as in step 6 of module M00001.
6. D-Glyceraldehyde 3-phosphate <=> Glycerone phosphate. Reaction R01015 (tpiA), as in step 5 of module M00001.
7. Glycerone phosphate + D-Glyceraldehyde 3-phosphate <=> D-Fructose 1,6-bisphosphate. Reaction R01068 (fbaA), as in step 4 of module M00001.
8. D-Fructose 1,6-bisphosphate => D-Fructose 6-phosphate. D-Fructose 1,6-bisphosphate + H2O <=> D-Fructose 6-phosphate + Orthophosphate (R00762, EC 3.1.3.11). Catalysed by fructose-1,6-bisphosphatase II: glpX (MUN78_11040).

[Pyruvate oxidation, pyruvate => acetyl-CoA (module M00307, complete in this genome)]
1. Pyruvate + Thiamin diphosphate => 2-(alpha-Hydroxyethyl)thiamine diphosphate. Pyruvate + Thiamin diphosphate <=> 2-(alpha-Hydroxyethyl)thiamine diphosphate + CO2 (R00014, EC 1.2.4.1). Catalysed by pyruvate dehydrogenase E1 component: aceE (MUN78_07460).
2. 2-(alpha-Hydroxyethyl)thiamine diphosphate + Enzyme N6-(lipoyl)lysine <=> [Dihydrolipoyllysine-residue acetyltransferase] S-acetyldihydrolipoyllysine + Thiamin diphosphate (R03270, EC 1.2.4.1). Catalysed by pyruvate dehydrogenase E1 component: aceE.
3. [Dihydrolipoyllysine-residue acetyltransferase] S-acetyldihydrolipoyllysine <=> Acetyl-CoA + Enzyme N6-(dihydrolipoyl)lysine. Acetyl-CoA + Enzyme N6-(dihydrolipoyl)lysine <=> CoA + [Dihydrolipoyllysine-residue acetyltransferase] S-acetyldihydrolipoyllysine (R02569, EC 2.3.1.12). Catalysed by pyruvate dehydrogenase E2 component (dihydrolipoyllysine-residue acetyltransferase): sucB (MUN78_07330), MUN78_14515.
* Alternative to steps 1-3: Pyruvate => Acetyl-CoA. Pyruvate + CoA + NAD+ <=> Acetyl-CoA + CO2 + NADH + H+ (R00209, EC 1.2.1.104). Catalysed by pyruvate dehydrogenase E1 component: aceE; dihydrolipoyl dehydrogenase: lpdA (MUN78_07325); pyruvate dehydrogenase E2 component (dihydrolipoyllysine-residue acetyltransferase): sucB, MUN78_14515.
4. Enzyme N6-(dihydrolipoyl)lysine <=> Enzyme N6-(lipoyl)lysine. Enzyme N6-(dihydrolipoyl)lysine + NAD+ <=> Enzyme N6-(lipoyl)lysine + NADH + H+ (R07618, EC 1.8.1.4). Catalysed by dihydrolipoyl dehydrogenase: lpdA.

[Further reactions]
* alpha-D-Glucose <=> beta-D-Glucose (R01602, EC 5.1.3.3). Catalysed by aldose 1-epimerase: MUN78_15720.
* beta-D-Glucose => beta-D-Glucose 6-phosphate. ATP + beta-D-Glucose <=> ADP + beta-D-Glucose 6-phosphate (R01600, EC 2.7.1.2). Catalysed by glucokinase: MUN78_12920.
* alpha-D-Glucose 6-phosphate <=> beta-D-Glucose 6-phosphate (R02739, EC 5.3.1.9). Catalysed by glucose-6-phosphate isomerase: MUN78_06620; glucose-6-phosphate isomerase, archaeal: MUN78_03285.
* alpha-D-Glucose 6-phosphate <=> beta-D-Fructose 6-phosphate (R02740, EC 5.3.1.9). Catalysed by glucose-6-phosphate isomerase: MUN78_06620; glucose-6-phosphate isomerase, archaeal: MUN78_03285.
* D-Fructose 6-phosphate <=> D-Fructose 1,6-bisphosphate. Diphosphate + D-Fructose 6-phosphate <=> Orthophosphate + D-Fructose 1,6-bisphosphate (R00764, EC 2.7.1.90). Catalysed by ATP-dependent phosphofructokinase / diphosphate-dependent phosphofructokinase: MUN78_02450.
* Acetate => Acetyl-CoA. ATP + Acetate + CoA <=> AMP + Diphosphate + Acetyl-CoA (R00235, EC 6.2.1.1). Catalysed by acetyl-CoA synthetase: MUN78_00405, acs (MUN78_09290), acs (MUN78_12720).
* Acetaldehyde <=> Acetate. Acetaldehyde + NAD+ + H2O <=> Acetate + NADH + H+ (R00710, EC 1.2.1.3). Catalysed by aldehyde dehydrogenase (NAD+): MUN78_01350, MUN78_02045, MUN78_02470.
* Acetaldehyde <=> Acetate. Acetaldehyde + NADP+ + H2O <=> Acetate + NADPH + H+ (R00711, EC 1.2.1.-). Catalysed by aldehyde dehydrogenase: MUN78_05615.
* D-Glucose 1-phosphate <=> alpha-D-Glucose 6-phosphate (R00959, EC 5.4.2.2). Catalysed by phosphoglucomutase: MUN78_13590.

[Modules complete in this genome]
* Glycolysis, core module involving three-carbon compounds (M00002)
* Gluconeogenesis, oxaloacetate => fructose-6P (M00003)
* Glycolysis (Embden-Meyerhof pathway), glucose => pyruvate (M00001)
* Pyruvate oxidation, pyruvate => acetyl-CoA (M00307)
